# Amino sugar and nucleotide sugar metabolism - Amycolatopsis keratiniphila
KEGG pathway aoi00520
Organism: Amycolatopsis keratiniphila (Prokaryotes > Bacteria > Actinomycetota > Amycolatopsis)
Projected from a reference pathway through KEGG orthologs, so not all of it need apply to this organism.
Class: Metabolism > Glycan biosynthesis and metabolism

[UDP-MurNAc biosynthesis, Fru-6P => UDP-MurNAc (module M00995, complete in this genome)]
1. D-Fructose 6-phosphate => D-Glucosamine 6-phosphate. L-Glutamine + D-Fructose 6-phosphate <=> L-Glutamate + D-Glucosamine 6-phosphate (R00768, EC 2.6.1.16). Catalysed by glutamine---fructose-6-phosphate transaminase (isomerizing): glmS (AORI_0720), glmS (AORI_3074), glmS (AORI_7370).
2. D-Glucosamine 6-phosphate <=> alpha-D-Glucosamine 1-phosphate. alpha-D-Glucosamine 1-phosphate <=> D-Glucosamine 6-phosphate (R02060, EC 5.4.2.10). Catalysed by phosphoglucosamine mutase: glmM (AORI_0709).
3. alpha-D-Glucosamine 1-phosphate => N-Acetyl-alpha-D-glucosamine 1-phosphate. Acetyl-CoA + alpha-D-Glucosamine 1-phosphate <=> CoA + N-Acetyl-alpha-D-glucosamine 1-phosphate (R05332, EC 2.3.1.157). Catalysed by bifunctional UDP-N-acetylglucosamine pyrophosphorylase / glucosamine-1-phosphate N-acetyltransferase: glmU (AORI_7025).
4. N-Acetyl-alpha-D-glucosamine 1-phosphate => UDP-N-acetyl-alpha-D-glucosamine. UTP + N-Acetyl-alpha-D-glucosamine 1-phosphate <=> Diphosphate + UDP-N-acetyl-alpha-D-glucosamine (R00416, EC 2.7.7.23). Catalysed by bifunctional UDP-N-acetylglucosamine pyrophosphorylase / glucosamine-1-phosphate N-acetyltransferase: glmU.
5. UDP-N-acetyl-alpha-D-glucosamine => UDP-N-acetyl-3-(1-carboxyvinyl)-D-glucosamine. Phosphoenolpyruvate + UDP-N-acetyl-alpha-D-glucosamine <=> UDP-N-acetyl-3-(1-carboxyvinyl)-D-glucosamine + Orthophosphate (R00660, EC 2.5.1.7). Catalysed by UDP-N-acetylglucosamine 1-carboxyvinyltransferase: murA (AORI_6554).
6. UDP-N-acetyl-3-(1-carboxyvinyl)-D-glucosamine => UDP-N-acetylmuramate. UDP-N-acetylmuramate + NAD+ <=> UDP-N-acetyl-3-(1-carboxyvinyl)-D-glucosamine + NADH + H+ (R03191, EC 1.3.1.98). Catalysed by UDP-N-acetylmuramate dehydrogenase: murB (AORI_0457). Alternatively: UDP-N-acetylmuramate + NADP+ <=> UDP-N-acetyl-3-(1-carboxyvinyl)-D-glucosamine + NADPH + H+ (R03192, EC 1.3.1.98). Catalysed by UDP-N-acetylmuramate dehydrogenase: murB.

[UDP-Galf biosynthesis, UDP-Glc => UDP-Galf (module M01004, complete in this genome)]
1. UDP-glucose <=> UDP-alpha-D-galactose (R00291, EC 5.1.3.2). Catalysed by UDP-glucose 4-epimerase: galE (AORI_6622), galE (AORI_0202), galE (AORI_2379), galE (AORI_0474), AORI_3025, galE (AORI_5388).
2. UDP-alpha-D-galactose <=> UDP-alpha-D-galactofuranose (R00505, EC 5.4.99.9). Catalysed by UDP-galactopyranose mutase: glf (AORI_0227).

[UDP-Glc biosynthesis, Glc => UDP-Glc (module M00549, partly present)]
1. alpha-D-Glucose => alpha-D-Glucose 6-phosphate. ATP + alpha-D-Glucose <=> ADP + alpha-D-Glucose 6-phosphate (R01786, EC 2.7.1.2). Catalysed by glucokinase: glk (AORI_1696), glk (AORI_2415). Alternatively: Polyphosphate + alpha-D-Glucose <=> Polyphosphate + alpha-D-Glucose 6-phosphate (R02189, EC 2.7.1.63). Catalysed by polyphosphate glucokinase: ppgK (AORI_2584).
2. alpha-D-Glucose 6-phosphate <=> D-Glucose 1-phosphate. Reaction R00959. No gene is listed for this step.
3. D-Glucose 1-phosphate <=> UDP-glucose. UTP + D-Glucose 1-phosphate <=> Diphosphate + UDP-glucose (R00289, EC 2.7.7.9). Catalysed by UTP--glucose-1-phosphate uridylyltransferase: galU (AORI_7075).

[UDP-MurNAc biosynthesis, anhMurNAc => UDP-MurNAc (module M00996, partly present)]
1. 1,6-Anhydro-N-acetyl-beta-muramate => N-Acetylmuramic acid 6-phosphate. ATP + 1,6-Anhydro-N-acetyl-beta-muramate + H2O <=> ADP + N-Acetylmuramic acid 6-phosphate (R12755, EC 2.7.1.170). Catalysed by anhydro-N-acetylmuramic acid kinase: anmK (AORI_5971).
2. N-Acetylmuramic acid 6-phosphate => N-Acetylmuramate. N-Acetylmuramic acid 6-phosphate + H2O <=> N-Acetylmuramate + Orthophosphate (R11785, EC 3.1.3.105). Catalysed by N-acetyl-D-muramate 6-phosphate phosphatase: AORI_0739.
3. N-Acetylmuramate => N-Acetylmuramic acid alpha-1-phosphate. Reaction R11024. No gene is listed for this step.
4. N-Acetylmuramic acid alpha-1-phosphate => UDP-N-acetylmuramate. Reaction R11025. No gene is listed for this step.

[GDP-Man biosynthesis, Fru-6P => GDP-Man (module M01000, partly present)]
1. D-Fructose 6-phosphate <=> D-Mannose 6-phosphate. D-Mannose 6-phosphate <=> D-Fructose 6-phosphate (R00772, EC 5.3.1.8). Catalysed by mannose-6-phosphate isomerase: manA (AORI_6823), manA (AORI_6337).
2. D-Mannose 6-phosphate <=> D-Mannose 1-phosphate (R01818, EC 5.4.2.8). Catalysed by phosphomannomutase: manB (AORI_6826), manB (AORI_0903).
3. D-Mannose 1-phosphate <=> GDP-mannose. Reaction R00885. No gene is listed for this step.

[Further reactions]
* UDP-glucose => UDP-glucuronate. UDP-glucose + H2O + 2 NAD+ <=> UDP-glucuronate + 2 NADH + 2 H+ (R00286, EC 1.1.1.22). Catalysed by UDPglucose 6-dehydrogenase: ugd (AORI_6666), ugd (AORI_2939), ugd (AORI_0097), ugd (AORI_3182).
* alpha-D-Galactose => alpha-D-Galactose 1-phosphate. ATP + alpha-D-Galactose <=> ADP + alpha-D-Galactose 1-phosphate (R01092, EC 2.7.1.6). Catalysed by galactokinase: galK (AORI_2380).
* UDP-N-acetyl-alpha-D-glucosamine <=> UDP-N-acetyl-D-mannosamine (R00420, EC 5.1.3.14). Catalysed by UDP-N-acetylglucosamine 2-epimerase (non-hydrolysing): wecB (AORI_0733), wecB (AORI_7683), wecB (AORI_3070).
* Chitin => N-Acetyl-D-glucosamine. Chitin + H2O <=> N-Acetyl-D-glucosamine + Chitin (R01206, EC 3.2.1.14). Catalysed by chitinase: AORI_3663, AORI_6419, AORI_2429, AORI_3300, AORI_2695, AORI_2872.
* N-Acetyl-D-glucosamine 6-phosphate => D-Glucosamine 6-phosphate. N-Acetyl-D-glucosamine 6-phosphate + H2O <=> D-Glucosamine 6-phosphate + Acetate (R02059, EC 3.5.1.25). Catalysed by N-acetylglucosamine-6-phosphate deacetylase: nagA (AORI_7860).
* N-Acetyl-D-glucosamine => N-Acetyl-D-glucosamine 6-phosphate. Protein N(pi)-phospho-L-histidine + N-Acetyl-D-glucosamine <=> Protein histidine + N-Acetyl-D-glucosamine 6-phosphate (R05199, EC 2.7.1.193). Catalysed by sugar PTS system EIIA component: crr (AORI_2722); N-acetylglucosamine PTS system EIICBA or EIICB component: nagE (AORI_2719).
* Chitosan => D-Glucosaminide. Chitosan + H2O <=> D-Glucosaminide + Chitosan (R02833, EC 3.2.1.132). Catalysed by chitosanase: AORI_1736.
* D-Glucosaminide => D-Glucosamine. D-Glucosamine + D-Glucosaminide <=> D-Glucosaminide + H2O (R01966, EC 3.2.1.165). Catalysed by exo-1,4-beta-D-glucosaminidase: AORI_5124.
* Chitin => Chitobiose. Chitin + H2O <=> Chitobiose + Chitin (R02334, EC 3.2.1.14). Catalysed by chitinase: AORI_3663, AORI_6419, AORI_2429, AORI_3300, AORI_2695, AORI_2872.
* Chitobiose => N-Acetyl-D-glucosamine. Chitobiose + H2O <=> 2 N-Acetyl-D-glucosamine (R00022, EC 3.2.1.52). Catalysed by beta-N-acetylhexosaminidase: nagZ (AORI_6949), nagZ (AORI_7586), nagZ (AORI_1329); hexosaminidase: AORI_5085, AORI_7058, AORI_2027.
* N-Acetylmuramic acid 6-phosphate <=> N-Acetyl-D-glucosamine 6-phosphate. (R)-Lactate + N-Acetyl-D-glucosamine 6-phosphate <=> N-Acetylmuramic acid 6-phosphate + H2O (R08555, EC 4.2.1.126). Catalysed by N-acetylmuramic acid 6-phosphate etherase: murQ (AORI_7590).
* N-Acetylmuramate => N-Acetylmuramic acid 6-phosphate. N-Acetylmuramate + Protein N(pi)-phospho-L-histidine <=> N-Acetylmuramic acid 6-phosphate + Protein histidine (R08559, EC 2.7.1.192). Catalysed by sugar PTS system EIIA component: crr.
* alpha-D-Glucose 6-phosphate <=> beta-D-Fructose 6-phosphate (R02740, EC 5.3.1.9). Catalysed by glucose-6-phosphate isomerase: pgi (AORI_2794).
* alpha-D-Glucose 6-phosphate <=> D-Fructose 6-phosphate (R13199, EC 5.3.1.9). Catalysed by glucose-6-phosphate isomerase: pgi.
* D-Glucose 1-phosphate <=> CDP-glucose. CTP + D-Glucose 1-phosphate <=> Diphosphate + CDP-glucose (R00956, EC 2.7.7.33). Catalysed by glucose-1-phosphate cytidylyltransferase: rfbF (AORI_0577).
* UDP-L-arabinose <=> UDP-L-arabinofuranose (R09009, EC 5.4.99.9). Catalysed by UDP-galactopyranose mutase: glf.
* Arabinan => L-Arabinose. Arabinan + H2O <=> Arabinan + L-Arabinose (R01762, EC 3.2.1.55). Catalysed by alpha-L-arabinofuranosidase: abfA (AORI_4258).
* GDP-mannose => GDP-D-mannuronate. GDP-mannose + H2O + 2 NAD+ <=> GDP-D-mannuronate + 2 NADH + 2 H+ (R00880, EC 1.1.1.132). Catalysed by GDP-mannose 6-dehydrogenase: algD (AORI_0554).
* D-Fructose => D-Fructose 6-phosphate. ATP + D-Fructose <=> ADP + D-Fructose 6-phosphate (R00760, EC 2.7.1.4). Catalysed by fructokinase: scrK (AORI_7200).
* D-Glucose => alpha-D-Glucose 6-phosphate. Protein N(pi)-phospho-L-histidine + D-Glucose <=> Protein histidine + alpha-D-Glucose 6-phosphate (R02738, EC 2.7.1.199). Catalysed by sugar PTS system EIIA component: crr.

[Other genes on the map]
* wbpA (AORI_5309): nucleotide sugar dehydrogenase [K13015; EC 1.1.1.136]
* AORI_0252: putative nucleoside-diphosphate sugar epimerase [K15894; EC 4.2.1.115]
* AORI_0212: aminotransferase [K13010; EC 2.6.1.102]

[Modules complete in this genome]
* UDP-GlcNAc biosynthesis, prokaryotes, Fru-6P => UDP-GlcNAc (M00909)
* UDP-MurNAc biosynthesis, Fru-6P => UDP-MurNAc (M00995)
* UDP-Galf biosynthesis, UDP-Glc => UDP-Galf (M01004)
